Menaquinone biosynthesis in Acidiluteibacter ferrifornacis

Class: Quinol/quinone metabolism. Proteins placed by automatic annotation (unreviewed entries).

Sub-pathway: menaquinol from 1,4-dihydroxy-2-naphthoate
Step 2 of 2: demethylmenaquinone methyltransferase (EC 2.1.1.163). Genes: ubiE (GQN54_07380, A0A6N9NLC7)
  a 2-demethylmenaquinol + S-adenosyl-L-methionine = a menaquinol + S-adenosyl-L-homocysteine + H(+) [RHEA:42640]

Not placed at a step:
Member: futalosine hydrolase (EC 3.2.2.26). Genes: mqnB (GQN54_04660, A0A6N9NHK9)
  futalosine + H2O = dehypoxanthine futalosine + hypoxanthine [RHEA:25904]
Member: aminodeoxyfutalosine synthase (EC 2.5.1.120). Genes: mqnE (GQN54_05790, A0A6N9NIF6)
  3-[(1-carboxyvinyl)-oxy]benzoate + S-adenosyl-L-methionine + H2O = 6-amino-6-deoxyfutalosine + hydrogencarbonate + L-methionine + H(+) [RHEA:33075]
Member: 5,8-dihydroxy-2-naphthoate synthase (EC 4.1.99.29). Genes: mqnD (GQN54_04665, A0A6N9NHU0)
  cyclic dehypoxanthinylfutalosinate = 1,4-dihydroxy-6-naphthoate + dihydroxyacetone [RHEA:33087]
Member: chorismate dehydratase (EC 4.2.1.151). Genes: mqnA (GQN54_10340, A0A6N9NN52)
  chorismate = 3-[(1-carboxyvinyl)-oxy]benzoate + H2O [RHEA:40051]
